Pathway: Base excision repair - Metabacillus rhizosphaerae
KEGG pathway mrl03410
Organism: Metabacillus rhizosphaerae (Prokaryotes > Bacteria > Bacilli > Metabacillus)
Projected from a reference pathway through KEGG orthologs, so not all of it need apply to this organism.
Class: Genetic Information Processing > Replication and repair

Base excision repair (BER) is the predominant DNA damage repair pathway for the processing of small base lesions, derived from oxidation and alkylation damages. BER is normally defined as DNA repair initiated by lesion-specific DNA glycosylases and completed by either of the two sub-pathways: short-patch BER where only one nucleotide is replaced and long-patch BER where 2-13 nucleotides are replaced. Each sub-pathway of BER relies on the formation of protein complexes that assemble at the site of the DNA lesion and facilitate repair in a coordinated fashion. This process of complex formation appears to provide an increase in specificity and efficiency to the BER pathway, thereby facilitating the maintenance of genome integrity by preventing the accumulation of highly toxic repair intermediates.

Genes:
- nth (WCV66_13580): (GenBank) endonuclease III [K10773; EC 3.2.2.-, 4.2.99.18]
- WCV66_04330: uracil-DNA glycosylase [K03648; EC 3.2.2.27]
- mutY (WCV66_00645): (GenBank) A/G-specific adenine glycosylase [K03575; EC 3.2.2.31]
- WCV66_01360: DNA-3-methyladenine glycosylase [K03652; EC 3.2.2.21]
- mutM (WCV66_10750): (GenBank) DNA-formamidopyrimidine glycosylase [K10563; EC 3.2.2.23, 4.2.99.18]
- WCV66_00835: DNA-3-methyladenine glycosylase [K01247; EC 3.2.2.21]
- WCV66_14145: mismatch-specific DNA-glycosylase [K03649; EC 3.2.2.28]
- WCV66_15240: exodeoxyribonuclease III [K01142; EC 3.1.11.2]
- WCV66_11835: deoxyribonuclease IV [K01151; EC 3.1.21.2]
- polA (WCV66_10745): (GenBank) DNA polymerase I [K02335; EC 2.7.7.7]
- recJ (WCV66_11350): (GenBank) single-stranded-DNA-specific exonuclease RecJ [K07462; EC 3.1.-.-]
- ligA (WCV66_01680): (GenBank) NAD-dependent DNA ligase LigA [K01972; EC 6.5.1.2]
